Lipid metabolism > glycerolipid metabolism > cardiolipin biosynthesis > cardiolipin deacylase
Oryza sativa Japonica Group, MapMan bin assignment (MapMan store resource 541)

Identifier: 5.2.8.2
Parent bin: Lipid metabolism > glycerolipid metabolism > cardiolipin biosynthesis

Genes assigned to this bin (1):
- LOC4347605 (probable 1-acylglycerol-3-phosphate O-acyltransferase)
